UDP-alpha-D-glucuronate biosynthesis in Paenibacillus popilliae ATCC 14706

Class: Nucleotide-sugar biosynthesis. Proteins placed by automatic annotation (unreviewed entries).

Sub-pathway: UDP-alpha-D-glucuronate from UDP-alpha-D-glucose
Step 1 of 1: UDP-glucose 6-dehydrogenase (EC 1.1.1.22). Genes: PPOP_0105 (M9M139)
  UDP-alpha-D-glucose + 2 NAD(+) + H2O = UDP-alpha-D-glucuronate + 2 NADH + 3 H(+) [RHEA:23596]
